A KEGG organism pathway
Organism: Barnesiella viscericola (Prokaryotes > Bacteria > Bacteroidota > Barnesiella)
The steps and any description are KEGG's general ones. This genome's genes are matched to them by orthology.
Only part of this genome's gene assignments is listed here.

Reaction sequence 1
(1) 5-Phospho-alpha-D-ribose 1-diphosphate <=> 1-(5-Phospho-D-ribosyl)-ATP. 1-(5-Phospho-D-ribosyl)-ATP + Diphosphate <=> ATP + 5-Phospho-alpha-D-ribose 1-diphosphate (R01071, EC 2.4.2.17). Catalysed by ATP phosphoribosyltransferase: hisG (BARVI_11315).
(2) 1-(5-Phospho-D-ribosyl)-ATP => Phosphoribosyl-AMP. 1-(5-Phospho-D-ribosyl)-ATP + H2O <=> Phosphoribosyl-AMP + Diphosphate (R04035, EC 3.6.1.31). Catalysed by phosphoribosyl-AMP cyclohydrolase / phosphoribosyl-ATP pyrophosphohydrolase: BARVI_01315.
(3) Phosphoribosyl-AMP => 5-(5-Phospho-D-ribosylaminoformimino)-1-(5-phosphoribosyl)-imidazole-4-carboxamide. Phosphoribosyl-AMP + H2O <=> 5-(5-Phospho-D-ribosylaminoformimino)-1-(5-phosphoribosyl)-imidazole-4-carboxamide (R04037, EC 3.5.4.19). Catalysed by phosphoribosyl-AMP cyclohydrolase / phosphoribosyl-ATP pyrophosphohydrolase: BARVI_01315.
(4) 5-(5-Phospho-D-ribosylaminoformimino)-1-(5-phosphoribosyl)-imidazole-4-carboxamide <=> N-(5'-Phospho-D-1'-ribulosylformimino)-5-amino-1-(5''-phospho-D-ribosyl)-4-imidazolecarboxamide (R04640, EC 5.3.1.16). Catalysed by phosphoribosylformimino-5-aminoimidazole carboxamide ribotide isomerase: BARVI_01325.
(5) N-(5'-Phospho-D-1'-ribulosylformimino)-5-amino-1-(5''-phospho-D-ribosyl)-4-imidazolecarboxamide => D-erythro-1-(Imidazol-4-yl)glycerol 3-phosphate. N-(5'-Phospho-D-1'-ribulosylformimino)-5-amino-1-(5''-phospho-D-ribosyl)-4-imidazolecarboxamide + L-Glutamine <=> D-erythro-1-(Imidazol-4-yl)glycerol 3-phosphate + 1-(5'-Phosphoribosyl)-5-amino-4-imidazolecarboxamide + L-Glutamate (R04558, EC 4.3.2.10). Catalysed by imidazole glycerol-phosphate synthase subunit HisF: BARVI_01320; imidazole glycerol-phosphate synthase subunit HisH: hisH (BARVI_01330).
(6) D-erythro-1-(Imidazol-4-yl)glycerol 3-phosphate => 3-(Imidazol-4-yl)-2-oxopropyl phosphate. D-erythro-1-(Imidazol-4-yl)glycerol 3-phosphate <=> 3-(Imidazol-4-yl)-2-oxopropyl phosphate + H2O (R03457, EC 4.2.1.19). Catalysed by imidazoleglycerol-phosphate dehydratase / histidinol-phosphatase: BARVI_11330.
(7) 3-(Imidazol-4-yl)-2-oxopropyl phosphate <=> L-Histidinol phosphate. L-Histidinol phosphate + 2-Oxoglutarate <=> 3-(Imidazol-4-yl)-2-oxopropyl phosphate + L-Glutamate (R03243, EC 2.6.1.9). Catalysed by histidinol-phosphate aminotransferase: BARVI_11325.
(8) L-Histidinol phosphate => L-Histidinol. L-Histidinol phosphate + H2O <=> L-Histidinol + Orthophosphate (R03013, EC 3.1.3.15). Catalysed by imidazoleglycerol-phosphate dehydratase / histidinol-phosphatase: BARVI_11330; histidinol-phosphatase (PHP family): BARVI_01220.
(9) L-Histidinol => L-Histidinal. L-Histidinol + NAD+ <=> L-Histidinal + NADH + H+ (R03012, EC 1.1.1.23). Catalysed by histidinol dehydrogenase: hisD (BARVI_11320).
(10) L-Histidinal => L-Histidine. L-Histidinal + H2O + NAD+ <=> L-Histidine + NADH + H+ (R01163, EC 1.1.1.23). Catalysed by histidinol dehydrogenase: hisD.

Further reactions
- Imidazole-4-acetaldehyde => Imidazole-4-acetate. Imidazole-4-acetaldehyde + NAD+ + H2O <=> Imidazole-4-acetate + NADH + H+ (R04065, EC 1.2.1.3). Catalysed by aldehyde dehydrogenase (NAD+): BARVI_02455.

This pathway is Histidine metabolism - Barnesiella viscericola.
KEGG pathway bvs00340
Class: Metabolism > Amino acid metabolism

Modules complete in this genome
- Histidine biosynthesis, PRPP => histidine (M00026)
